One subsystem of EMBL GEMs Sulfobacillus thermosulfidooxidans DSM 9293, a genome-scale metabolic model of Sulfobacillus thermosulfidooxidans DSM 9293: 3 reactions and 4 genes.
The model file names no subsystems; reactions are grouped by the subsystem or pathway that their identifiers have in BiGG, VMH, KEGG or MetaCyc, so a group may be only a fragment of its pathway.

reaction | equation | compartment | EC | gene rule | PMID
Fatty acid  CoA ligase  hexadecanoate | ATP + Coenzyme A + Hexadecanoate (n-C16:0) → AMP + Palmitoyl-CoA (n-C16:0CoA) + Diphosphate | cytosol | 6.2.1.3 | WP_040767446.1 or WP_084660843.1 or WP_084661649.1 or WP_084661882.1 | -
Fatty acid  CoA ligase  hexadecenoate | ATP + Coenzyme A + Hexadecenoate (n-C16:1) → AMP + Hexadecenoyl-CoA (n-C16:1CoA) + Diphosphate | cytosol | - | WP_040767446.1 or WP_084660843.1 or WP_084661649.1 | -
Fatty acid  CoA ligase  octadecenoate | ATP + Coenzyme A + Octadecenoate (n-C18:1) → AMP + Octadecenoyl-CoA (n-C18:1CoA) + Diphosphate | cytosol | - | WP_040767446.1 or WP_084660843.1 or WP_084661649.1 | -

Subsystem: Fatty acid activation